One subsystem of 2797506.3 (emmamglass/ProbioticsAndWomensHealth), a genome-scale metabolic model of Enterobacter dykesii: 3 reactions and 9 genes.
The model file names no subsystems; reactions are grouped by the subsystem or pathway that their identifiers have in BiGG, VMH, KEGG or MetaCyc, so a group may be only a fragment of its pathway.
Identifiers like ern:BFV67_12985 are KEGG genes, often of other species, which seem to stand in for this genome's matching genes.

1. ALAR, EC 5.1.1.1
   L-Alanine <-> D-Alanine  (cytosol)
   Genes: ern:BFV67_12985 or rrs:RoseRS_2559 or eau:DI57_17010

2. ALAALAr, EC 6.3.2.4
   2 D-Alanine + ATP -> Ala-Ala + ADP + Phosphate + H+  (cytosol)
   Genes: eau:DI57_13965 or eau:DI57_14915 or gme:Gmet_0415 or rhs:A3Q41_02453

3. D-Alanine:poly(ribitol phosphate) ligase (AMP-forming), EC 6.1.1.13
   (Ribitol phosphate)n + ATP + D-Alanine <-> O-D-Alanyl-poly(ribitol phosphate) + PPi + AMP + H+  (cytosol)
   Genes: eau:DI57_10905 or eau:DI57_10910

Genes: eau:DI57_13965, eau:DI57_14915, gme:Gmet_0415, rhs:A3Q41_02453, ern:BFV67_12985, rrs:RoseRS_2559, eau:DI57_17010, eau:DI57_10905, eau:DI57_10910

Subsystem: D-Alanine metabolism